Histidine biosynthesis in Coxiella-like endosymbiont of Amblyomma americanum

Genome GCF_002850495.1 (Gammaproteobacteria); 1 of 11 orthologous groups present.

- PrsA, Phosphoribosylpyrophosphate synthetase (COG0462; EC 2.7.6.1): B1F76_RS00285 (WP_039670167.1, 320 aa)
  D-ribose 5-phosphate + ATP = 5-phospho-alpha-D-ribose 1-diphosphate + AMP + H(+)
Not found in this genome: HisG (COG0040), HisI2 (COG0140), HisI1 (COG0139), HisA (COG0106), HisF (COG0107), HisH (COG0118), HisB2 (COG0131), HisB1/GmhB (COG0241), HIS2 (COG1387), HisD (COG0141)
